AMP biosynthesis via de novo pathway in Eptatretus burgeri

Class: Purine metabolism. Proteins placed by automatic annotation (unreviewed entries).

Sub-pathway: AMP from IMP
Step 1 of 2: adenylosuccinate synthase (EC 6.3.4.4). Genes: ENSEBUG00000001081.1 (A0A8C4N4H7)
  IMP + L-aspartate + GTP = N(6)-(1,2-dicarboxyethyl)-AMP + GDP + phosphate + 2 H(+) [RHEA:15753]
